Organism: Enorma shizhengliae. Proteins placed by automatic annotation (unreviewed entries).

Sub-pathway: UMP from uracil
Step 1 of 1: uracil phosphoribosyltransferase (EC 2.4.2.9). Genes: upp (GJE22_00080, A0A7K0G5T4)
  UMP + diphosphate = 5-phospho-alpha-D-ribose 1-diphosphate + uracil [RHEA:13017]

Pathway: UMP biosynthesis via salvage pathway (pyrimidine metabolism) in Enorma shizhengliae.
